Organism: Ruegeria pomeroyi DSS-3
Source: RPOM246200Cyc 24.0 (computationally predicted pathway/genome database)

Reactions in order:
1. a palmitoyl-[acp] + malonyl-CoA + H+ => a 3-oxooctadecanoyl-[acp] + CO2 + coenzyme A (EC 2.3.1.41)
   enzyme: beta-ketoacyl-[acyl-carrier-protein] synthase I, encoded by SPO_RS22055
   enzyme: beta-ketoacyl-ACP synthase III, encoded by SPO_RS04625
   enzyme: 3-oxoacyl-ACP synthase III, encoded by SPO_RS12660
   enzyme: beta-ketoacyl-[acyl-carrier-protein] synthase II, encoded by SPO_RS11515
2. a 3-oxooctadecanoyl-[acp] + NADPH + H+ => a (3R)-3-hydroxyoctadecanoyl-[acp] + NADP+ (EC 2.3.1.86, 1.1.1.100)
   enzyme: 3-ketoacyl-ACP reductase, encoded by SPO_RS07325, fabG (SPO_RS00655)
   enzyme: AMP-binding protein, encoded by SPO_RS12830
   enzyme: beta-ketoacyl-ACP reductase, encoded by SPO_RS01655, SPO_RS11535
   enzyme: 3-oxoacyl-ACP reductase, encoded by SPO_RS09975, SPO_RS13655, SPO_RS12240, SPO_RS12260, SPO_RS09980
   enzyme: acyl-CoA synthetase, encoded by SPO_RS03420
3. a (3R)-3-hydroxyoctadecanoyl-[acp] => a (2E)-octadec-2-enoyl-[acp] + H2O (EC 2.3.1.86, 4.2.1.59)
   enzyme: 3-hydroxyacyl-[acyl-carrier-protein] dehydratase FabA, encoded by SPO_RS22070
   enzyme: AMP-binding protein, encoded by SPO_RS12830
   enzyme: acyl-CoA synthetase, encoded by SPO_RS03420
4. a (2E)-octadec-2-enoyl-[acp] + NADH + H+ => a stearoyl-[acp] + NAD+ (EC 1.3.1.9)
   enzyme: enoyl-ACP reductase, encoded by SPO_RS22050
5. a stearoyl-[acp] + H2O => stearate + a soluble [acyl-carrier protein] + H+ (EC 3.1.2.14)
   no enzyme is linked to this step in the database
6. stearate + coenzyme A + ATP => stearoyl-CoA + AMP + diphosphate (EC 6.2.1.3)
   enzyme: acyl-CoA synthetase, encoded by SPO_RS15225, SPO_RS13680, SPO_RS03420, SPO_RS21275
   enzyme: long-chain-fatty-acid--CoA ligase, encoded by SPO_RS03925
   enzyme: long-chain fatty acid--CoA ligase, encoded by SPO_RS16690
   enzyme: fatty-acid--CoA ligase, encoded by SPO_RS09395

Genes (23): SPO_RS22055, SPO_RS04625, SPO_RS12660, SPO_RS11515, SPO_RS07325, SPO_RS12830, SPO_RS01655, SPO_RS09975, SPO_RS13655, SPO_RS11535, SPO_RS12240, SPO_RS12260, fabG, SPO_RS03420, SPO_RS09980, SPO_RS22070, SPO_RS22050, SPO_RS15225, SPO_RS13680, SPO_RS03925, SPO_RS16690, SPO_RS21275, SPO_RS09395

Pathway name: stearate biosynthesis II (bacteria and plants)

Identifier: PWY-5989
Synonyms: stearic acid biosynthesis
Pathway class: Stearate Biosynthesis
Linked pathways: a palmitoyl-[acp] -> palmitate biosynthesis II (bacteria and plants); palmitate -> palmitate biosynthesis II (bacteria and plants)
Evidence: computational
